One subsystem of EMBL GEMs Streptomyces tsukubensis F601, a genome-scale metabolic model of Streptomyces tsukubensis F601: 4 reactions and 6 genes.
The model file names no subsystems; reactions are grouped by the subsystem or pathway that their identifiers have in BiGG, VMH, KEGG or MetaCyc, so a group may be only a fragment of its pathway.

1. D Fructose 1 phosphate D glyceraldehyde 3 phosphate lyase, EC 4.1.2.13
   D-Fructose 1-phosphate <-> Dihydroxyacetone phosphate + D-Glyceraldehyde  (cytosol)
   Genes: WP_077968611.1

2. Mannose 1 phosphate guanylyltransferase, EC 2.7.7.13
   GTP + H+ + D-Mannose 1-phosphate -> GDP-D-mannose + Diphosphate  (cytosol)
   Genes: WP_077965463.1 or WP_077968824.1 or WP_077969420.1 or WP_077972568.1

3. L-rhamnose transport via proton symport
   H+ [extracellular space] + L-Rhamnose [extracellular space] -> H+ [cytosol] + L-Rhamnose [cytosol]

4. D sorbitol dehydrogenase  D fructose producing, EC 1.1.1.15
   NAD+ + D-Sorbitol -> D-Fructose + H+ + NADH  (cytosol)
   Genes: WP_077971901.1

Genes: WP_077968611.1, WP_077965463.1, WP_077968824.1, WP_077969420.1, WP_077972568.1, WP_077971901.1

Subsystem: Fructose and mannose metabolism